Viral life cycle - HIV-1 - Nocardioides bizhenqiangii
KEGG pathway nbi03250
Organism: Nocardioides bizhenqiangii (Prokaryotes > Bacteria > Actinomycetota > Nocardioides)
Projected from a reference pathway through KEGG orthologs, so not all of it need apply to this organism.
Only part of this genome's gene assignments is listed here.
Class: Genetic Information Processing > Information processing in viruses

Genes
* SHK19_00115: peptidylprolyl isomerase [K03767; EC 5.2.1.8]
